IMP biosynthesis via salvage pathway in Moschus moschiferus

Class: Purine metabolism. Proteins placed by automatic annotation (unreviewed entries).

Sub-pathway: IMP from AMP
Step 1 of 1: AMP deaminase (EC 3.5.4.6). Genes: AMPD2 (A0A8C6CXS4), AMPD3 (A0A8C6D9T1), AMPD1 (A0A8C6DEZ6)
  AMP + H2O + H(+) = IMP + NH4(+) [RHEA:14777]

Sub-pathway: IMP from hypoxanthine
Step 1 of 1: hypoxanthine phosphoribosyltransferase (EC 2.4.2.8). Genes: PRTFDC1 (A0A8C6DGW1)
  IMP + diphosphate = hypoxanthine + 5-phospho-alpha-D-ribose 1-diphosphate [RHEA:17973]
Step 1 of 1: hypoxanthine phosphoribosyltransferase (EC 2.4.2.8). Genes: ENSMMSG00000004397.1 (A0A8C6CTT5), ENSMMSG00000005207.1 (A0A8C6D5L9)
  IMP + diphosphate = hypoxanthine + 5-phospho-alpha-D-ribose 1-diphosphate [RHEA:17973]
  GMP + diphosphate = guanine + 5-phospho-alpha-D-ribose 1-diphosphate [RHEA:25424]
Step 1 of 1: hypoxanthine phosphoribosyltransferase (EC 2.4.2.8). Genes: ENSMMSG00000010972.1 (A0A8C6DNR1)
  GMP + diphosphate = guanine + 5-phospho-alpha-D-ribose 1-diphosphate [RHEA:25424]
  IMP + diphosphate = hypoxanthine + 5-phospho-alpha-D-ribose 1-diphosphate [RHEA:17973]
